Organism: Eutrema salsugineum
Source: EsalsugineumCyc enzyme list, placed on PMN pathways by enzyme name (computationally predicted pathway/genome database)

Reactions in order:
1. H+ + NADPH + pyridoxal <=> NADP+ + pyridoxine (EC 1.1.1.65)
   enzyme: pyridoxine 4-dehydrogenase, encoded by THHALV10013893M.G, THHALV10007941M.G
2. ATP + pyridoxine => H+ + ADP + pyridoxine 5'-phosphate (EC 2.7.1.35)
   no enzyme is linked to this step in the database
3. dioxygen + pyridoxine 5'-phosphate => hydrogen peroxide + pyridoxal 5'-phosphate (EC 1.4.3.5)
   enzyme: pyridoxine 5'-phosphate oxidase, encoded by THHALV10013217M.G, THHALV10001639M.G
4. ATP + pyridoxamine => H+ + ADP + pyridoxamine 5'-phosphate (EC 2.7.1.35)
   no enzyme is linked to this step in the database
5. dioxygen + H2O + pyridoxamine 5'-phosphate => ammonium + hydrogen peroxide + pyridoxal 5'-phosphate (EC 1.4.3.5)
   enzyme: pyridoxamine 5'-phosphate oxidase, encoded by THHALV10013217M.G, THHALV10001639M.G
6. pyridoxal + ATP => pyridoxal 5'-phosphate + H+ + ADP (EC 2.7.1.35)
   enzyme: pyridoxal kinase, encoded by THHALV10027854M.G

Genes (5): THHALV10013893M.G, THHALV10007941M.G, THHALV10013217M.G, THHALV10001639M.G, THHALV10027854M.G

The pathway described above is: pyridoxal 5'-phosphate salvage I

Identifier: PLPSAL-PWY
Synonyms: vitamin B6 salvage I
Pathway class: Vitamin B6 Biosynthesis
Evidence in the reference record: experimental

Summary (from the reference record of this pathway):
General background: Vitamin B6 (VB6) exists in various forms such as the vitamers pyridoxal, pyridoxine and pyridoxamine from which the corresponding phosphorylated derivatives are formed. The active form of vitamin B6, i.e. pyridoxal 5'-phosphate (PLP) is metabolized via two pathways, the de novo biosynthetic pathway and the salvage pathway (this pathway) [PMID 16157873] [PMID 17512961]. VB6 is of essential importance for the survival of any organism as it acts as coenzyme for many enzymes (e.g. transaminases, decarboxylases, dehydratases, racemases) involved in the metabolism of amino acids [PMID 2192609]. In addition, VB6 has been shown to possess a perceived anti-oxidative property which biological significance however remains to be determined [PMID 10687384]. Animals do not have the metabolic ability to biosynthesize VB6 and have to intake the vitamin in their diet. It has been a subject of research to evaluate the evolution of the biosynthesis of vitamin B6 and derivatives in eubacteria, archaebacteria, and eukaryotes indicating the dynamic nature of this pathway, retention of enzymes/reactions involved in the interconversion of a range of vitamers [PMID 10024608] and the resulting differentiation of heterotrophy among the various species [PMID 15483325]. About the pathway: The pyridoxal 5'-phosphate salvage pathway comprises two main reactions catalyzed by pyridoxal kinase (PK) and pyridoxine 5'-phosphate oxidase (PPOX). The former enzyme catalyzes the transfer of a phosphate group from ATP to the 5-hydroxyl group of the B6 vitamers pyridoxal, pyridoxine and pyridoxamine, hence creating either the final pyridoxal 5'-phosphate (PLP) or the phosphorylated intermediates of pyridoxine and pyridoxamine. The enzyme has been isolated from and partially characterized in Arabidopsis thaliana being shown a close similarity to the structure of the mammalian counterpart enzyme [PMID 12244454]. In addition, pyridoxal kinase from Arabidopsis also was shown to contribute to the regulation of Na(+) and K(+) homeostasis [PMID 11910005] and root hair development in Arabidopsis [PMID 12068103]. The 5'-phosphorylated intermediates of pyridoxine and pyridoxamine are substrates for the bifunctional pyridoxine (pyridoxamine) 5'-phosphate oxidase (PPOX) catalyzing their oxidative conversion to pyridoxal 5'-phosphate (PLP). Two isoforms of this enzyme had been partially purified and characterized from wheat expressing different preferences for either pyridoxine 5'- phosphate alone or for both pyridoxine and pyridoxamine 5'-phosphate [PMID 7138019]. The gene encoding PPOX has also been cloned from Arabidopsis, recombinant expressed and partially characterized. In contrary to pyridoxal kinase (PK) predicted to be a cytosolic protein [PMID 12068103] the gene encoding pyridoxine (pyridoxamine) 5'-phosphate oxidase carries a N-terminal plastidial targeting signal [PMID 17224143].
